Organism: Tuber borchii. Proteins placed by automatic annotation (unreviewed entries).

Other members. Genes: B9Z19DRAFT_1086710 (A0A2T6ZNU7), B9Z19DRAFT_1038904 (A0A2T7A6V7), B9Z19DRAFT_1071767 (A0A2T7A812), B9Z19DRAFT_1118046 (A0A2T7A924)

Pathway: cellulose degradation (glycan metabolism) in Tuber borchii.
